1-deoxy-D-xylulose 5-phosphate biosynthesis in Candidatus Profftia tarda

Class: Metabolic intermediate biosynthesis. Proteins placed by automatic annotation (unreviewed entries).

Sub-pathway: 1-deoxy-D-xylulose 5-phosphate from D-glyceraldehyde 3-phosphate and pyruvate
Step 1 of 1: 1-deoxy-D-xylulose-5-phosphate synthase (EC 2.2.1.7). Genes: dxs (PROFFT_A_06010, A0A8E4GI84)
  D-glyceraldehyde 3-phosphate + pyruvate + H(+) = 1-deoxy-D-xylulose 5-phosphate + CO2 [RHEA:12605]
